A KEGG organism pathway
Organism: Aurantimicrobium sp. MWH-Uga1 (Prokaryotes > Bacteria > Actinomycetota > Aurantimicrobium)
The steps and any description are KEGG's general ones. This genome's genes are matched to them by orthology.

Reactions:
  Dolichyl phosphate D-mannose + [Protein]-L-serine => (Man)1 (Ser/Thr)1. Dolichyl phosphate D-mannose + [Protein]-L-serine <=> Dolichyl phosphate + G13027 (R07620, EC 2.4.1.109). Catalysed by dolichyl-phosphate-mannose-protein mannosyltransferase: pmt (AURUGA1_00333).

This pathway is Mannose type O-glycan biosynthesis - Aurantimicrobium sp. MWH-Uga1.
KEGG pathway auw00515
Class: Metabolism > Glycan biosynthesis and metabolism

Biosynthesis of mammalian O-mannosyl glycans is initiated by the transfer of mannose from mannose-P-Dol to serine or threonine residue, followed by extensions with N-acetylglucosamine (GlcNAc) and galactose (Gal) to generate core M1, M2 and M3 glycans. Core M1 and M2 glycans can then be further attached by fucose residues, sialic acid terminals and sulfatded glucuroinc acid terminals. Core M3 glycan is involved in the synthesis of alpha-dystroglycan, a heavily glycosylated protein found in muscle and brain tissues. Core M3 glycan contains a tandem repeat of ribitol 5-phosphate (Rbo5P) and -alpha3-GlcA-beta3-Xyl- repeating structures. Defects of genes encoding core glycans and modified core M3 glycans are associated with various congenital diseases, such as muscular dystrophies caused by reduced O-mannosylation of alpha-dystroglycan in skeletal muscles.
